Glyoxylate and dicarboxylate metabolism - Kyrpidia tusciae
KEGG pathway bts00630
Organism: Kyrpidia tusciae (Prokaryotes > Bacteria > Bacilli > Kyrpidia)
Derived from the reference map by orthology, which does not show that the pathway is active here.
Class: Metabolism > Carbohydrate metabolism

Glyoxylate cycle (module M00012, complete in this genome):
(1) Acetyl-CoA + Oxaloacetate <=> Citrate. Citrate + CoA <=> Acetyl-CoA + H2O + Oxaloacetate (R00351, EC 2.3.3.1, 2.3.3.5). Catalysed by citrate synthase: Btus_2368, Btus_2400.
(2) Citrate <=> cis-Aconitate. Citrate <=> cis-Aconitate + H2O (R01325, EC 4.2.1.3). Catalysed by aconitate hydratase: Btus_2539.
(3) cis-Aconitate <=> Isocitrate. Isocitrate <=> cis-Aconitate + H2O (R01900, EC 4.2.1.3). Catalysed by aconitate hydratase: Btus_2539.
(4) Isocitrate => Glyoxylate. Isocitrate <=> Succinate + Glyoxylate (R00479, EC 4.1.3.1). Catalysed by isocitrate/methylisocitrate lyase: Btus_1003.
(5) Acetyl-CoA + Glyoxylate <=> (S)-Malate. (S)-Malate + CoA <=> Acetyl-CoA + H2O + Glyoxylate (R00472, EC 2.3.3.9). Catalysed by malate synthase: Btus_1004, Btus_1005.
(6) (S)-Malate <=> Oxaloacetate. (S)-Malate + NAD+ <=> Oxaloacetate + NADH + H+ (R00342, EC 1.1.1.37). Catalysed by malate dehydrogenase: Btus_2428.

Further reactions:
Acetyl-CoA => Acetoacetyl-CoA. 2 Acetyl-CoA <=> CoA + Acetoacetyl-CoA (R00238, EC 2.3.1.9). Catalysed by acetyl-CoA C-acetyltransferase: Btus_3242, Btus_3277.
Acetoacetyl-CoA => (R)-3-Hydroxybutanoyl-CoA. (R)-3-Hydroxybutanoyl-CoA + NADP+ <=> Acetoacetyl-CoA + NADPH + H+ (R01977, EC 1.1.1.36). Catalysed by acetoacetyl-CoA reductase: Btus_1590.
Propanoyl-CoA => (S)-Methylmalonyl-CoA. ATP + Propanoyl-CoA + HCO3- <=> ADP + Orthophosphate + (S)-Methylmalonyl-CoA (R01859, EC 6.4.1.3). Catalysed by propionyl-CoA carboxylase beta subunit: Btus_1315.
(R)-Methylmalonyl-CoA <=> Succinyl-CoA (R00833, EC 5.4.99.2). Catalysed by methylmalonyl-CoA mutase, N-terminal domain: Btus_1313, Btus_0469; methylmalonyl-CoA mutase, C-terminal domain: Btus_1314, Btus_0470.
D-Ribulose 1,5-bisphosphate => 2-Phosphoglycolate + 3-Phospho-D-glycerate. D-Ribulose 1,5-bisphosphate + Oxygen <=> 3-Phospho-D-glycerate + 2-Phosphoglycolate (R03140, EC 4.1.1.39). Catalysed by ribulose-bisphosphate carboxylase large chain: Btus_2871; ribulose-bisphosphate carboxylase small chain: Btus_2872.
2-Phosphoglycolate => Glycolate. 2-Phosphoglycolate + H2O <=> Glycolate + Orthophosphate (R01334, EC 3.1.3.18). Catalysed by phosphoglycolate phosphatase: Btus_2645.
Glycolate + Oxygen <=> Glyoxylate + Hydrogen peroxide (R00475, EC 1.1.3.15). Catalysed by glycolate dehydrogenase FAD-linked subunit: Btus_2618, Btus_1992; glycolate dehydrogenase FAD-binding subunit: Btus_2620; glycolate dehydrogenase iron-sulfur subunit: Btus_2619, Btus_1991.
Glyoxylate + L-Glutamate => 2-Oxoglutarate + Glycine. Glycine + 2-Oxoglutarate <=> Glyoxylate + L-Glutamate (R00372, EC 2.6.1.44). Catalysed by alanine-glyoxylate transaminase / serine-glyoxylate transaminase / serine-pyruvate transaminase: Btus_1044.
Glyoxylate => Glycine. L-Alanine + Glyoxylate <=> Pyruvate + Glycine (R00369, EC 2.6.1.44). Catalysed by alanine-glyoxylate transaminase / serine-glyoxylate transaminase / serine-pyruvate transaminase: Btus_1044.
Glycine => L-Serine. 5,10-Methylenetetrahydrofolate + Glycine + H2O <=> Tetrahydrofolate + L-Serine (R00945, EC 2.1.2.1). Catalysed by glycine hydroxymethyltransferase: Btus_3244.
L-Serine + Glyoxylate <=> Hydroxypyruvate + Glycine (R00588, EC 2.6.1.45). Catalysed by alanine-glyoxylate transaminase / serine-glyoxylate transaminase / serine-pyruvate transaminase: Btus_1044.
Hydroxypyruvate => D-Glycerate. D-Glycerate + NAD+ <=> Hydroxypyruvate + NADH + H+ (R01388, EC 1.1.1.26). Catalysed by glyoxylate reductase: Btus_0385.
Glycine => Ammonia. Glycine + Tetrahydrofolate + NAD+ <=> 5,10-Methylenetetrahydrofolate + Ammonia + CO2 + NADH + H+ (R01221, EC 1.4.1.27). Catalysed by glycine cleavage system P protein (glycine dehydrogenase) subunit 1: Btus_0710; glycine cleavage system P protein (glycine dehydrogenase) subunit 2: Btus_0711; dihydrolipoyl dehydrogenase: Btus_0313; glycine cleavage system T protein (aminomethyltransferase): Btus_2221, Btus_0709; glycine cleavage system H protein: Btus_1766, Btus_2489, Btus_2490, Btus_2481.
Formate <=> CO2. Formate + NAD+ <=> H+ + CO2 + NADH (R00519, EC 1.17.1.9). Catalysed by formate dehydrogenase major subunit: Btus_1100.
Glycolate => Glyoxylate. Glycolate + Acceptor <=> Glyoxylate + Reduced acceptor (R00476, EC 1.1.99.14). Catalysed by glycolate dehydrogenase FAD-linked subunit: Btus_2618, Btus_1992; glycolate dehydrogenase FAD-binding subunit: Btus_2620; glycolate dehydrogenase iron-sulfur subunit: Btus_2619, Btus_1991.
Glycolate <=> Glyoxylate. Glycolate + NAD+ <=> Glyoxylate + NADH + H+ (R00717, EC 1.1.1.26). Catalysed by glyoxylate reductase: Btus_0385.
L-Glutamate => L-Glutamine. ATP + L-Glutamate + Ammonia <=> ADP + Orthophosphate + L-Glutamine (R00253, EC 6.3.1.2). Catalysed by glutamine synthetase: Btus_0476, Btus_1642, Btus_1374.
D-Glycerate => 2-Phospho-D-glycerate. D-Glycerate + ATP <=> 2-Phospho-D-glycerate + ADP (R08572, EC 2.7.1.165). Catalysed by glycerate 2-kinase: Btus_3261.
Acetate => Acetyl-CoA. ATP + Acetate + CoA <=> AMP + Diphosphate + Acetyl-CoA (R00235, EC 6.2.1.1). Catalysed by acetyl-CoA synthetase: Btus_1763, Btus_0598, Btus_0786, Btus_0631, Btus_2082.
N-Formylderivatives => Formate. Formamide + H2O <=> Formate + Ammonia (R00524, EC 3.5.1.49). Catalysed by formamidase: Btus_2565.
N-Formylderivatives => Formate. 10-Formyltetrahydrofolate + H2O <=> Formate + Tetrahydrofolate (R00944, EC 3.5.1.10). Catalysed by formyltetrahydrofolate deformylase: Btus_0289.
meso-Tartaric acid <=> 2-Hydroxy-3-oxosuccinate. meso-Tartaric acid + NAD+ <=> 2-Hydroxy-3-oxosuccinate + NADH + H+ (R02545, EC 1.1.1.93). Catalysed by tartrate dehydrogenase/decarboxylase / D-malate dehydrogenase: Btus_3059.
(R,R)-Tartaric acid <=> 2-Hydroxy-3-oxosuccinate. (R,R)-Tartaric acid + NAD+ <=> 2-Hydroxy-3-oxosuccinate + NADH + H+ (R06180, EC 1.1.1.93). Catalysed by tartrate dehydrogenase/decarboxylase / D-malate dehydrogenase: Btus_3059.

Modules complete in this genome:
Glyoxylate cycle (M00012)
Glycine cleavage system (M00621)
